Organism: Allium sativum
Source: MapMan bin assignment (PLAZA 5.0)

Genes assigned to this bin (1):
- Asa7G01643

MapMan bin: RNA processing > pre-mRNA splicing > U2-type-intron-specific major spliceosome > U5 small nuclear ribonucleoprotein particle (snRNP) > protein factor (PRPF8/SUS2)
Identifier: 16.2.1.4.4
Parent bin: RNA processing > pre-mRNA splicing > U2-type-intron-specific major spliceosome > U5 small nuclear ribonucleoprotein particle (snRNP)
